S-adenosyl-L-methionine biosynthesis in Aliterella atlantica CENA595

Class: Amino-acid biosynthesis. Proteins placed by automatic annotation (unreviewed entries).

Sub-pathway: S-adenosyl-L-methionine from L-methionine
Step 1 of 1: methionine adenosyltransferase (EC 2.5.1.6). Genes: metK (UH38_14185, A0A0D8ZRL7)
  L-methionine + ATP + H2O = S-adenosyl-L-methionine + phosphate + diphosphate [RHEA:21080]
